One subsystem of AGORA2 Brachyspira aalborgi PC5538III lc, a genome-scale metabolic model of Brachyspira aalborgi PC5538III lc, version 2.01: 3 reactions and 1 gene.

reaction | equation | compartment | EC | gene rule | PMID
Myo-Inositol 1-Phosphatase | Water + 1D-myo-inositol 1-phosphate(2-) => myo-inositol + hydrogenphosphate | cytosol | 3.1.3.25 | Brachyspira_aalborgi_PC5538III_lc__.RAST.CDS.2401 | -
Myo-Inositol 3-Phosphatase | Water + 1D-myo-inositol 3-phosphate(2-) => myo-inositol + hydrogenphosphate | cytosol | 3.1.3.25 | Brachyspira_aalborgi_PC5538III_lc__.RAST.CDS.2401 | -
Myo-Inositol 4-Phosphatase | Water + 1D-myo-inositol 4-phosphate(2-) => myo-inositol + hydrogenphosphate | cytosol | 3.1.3.25 | Brachyspira_aalborgi_PC5538III_lc__.RAST.CDS.2401 | -

Subsystem: Inositol phosphate metabolism